# Sphingolipid metabolism - Sphingobacterium siyangense
KEGG pathway ssiy00600
Organism: Sphingobacterium siyangense (Prokaryotes > Bacteria > Bacteroidota > Sphingobacterium)
Projected from a reference pathway through KEGG orthologs, so not all of it need apply to this organism.
Class: Metabolism > Lipid metabolism

## Reactions
  Digalactosylceramide => Galactosylceramide. Digalactosylceramide + H2O <=> Galactosylceramide + D-Galactose (R04019, EC 3.2.1.22). Catalysed by alpha-galactosidase: JVX97_08695, JVX97_08715.
  Sulfatide => Galactosylceramide. Sulfatide + H2O <=> Galactosylceramide + Sulfate (R04856, EC 3.1.6.8). Catalysed by arylsulfatase A: JVX97_22365.
  Glucosylceramide => N-Acylsphingosine. Glucosylceramide + H2O <=> D-Glucose + N-Acylsphingosine (R01498, EC 3.2.1.45). Catalysed by glucosylceramidase: JVX97_15420, JVX97_01320.
  Lactosylceramide => Glucosylceramide. Lactosylceramide + H2O <=> Glucosylceramide + D-Galactose (R03355, EC 3.2.1.23). Catalysed by beta-galactosidase: JVX97_21355, JVX97_22320, JVX97_25625, JVX97_28565, JVX97_01620, JVX97_01720, JVX97_09895, JVX97_10370, JVX97_10400, JVX97_10930, JVX97_11145.
  Lactosylceramide sulfate => Lactosylceramide. Lactosylceramide sulfate + H2O <=> Lactosylceramide + Sulfate (R12961, EC 3.1.6.8). Catalysed by arylsulfatase A: JVX97_22365.
  Gangliotriaosylceramide-II3 sulfate => Lactosylceramide sulfate. Gangliotriaosylceramide-II3 sulfate + H2O <=> Lactosylceramide sulfate + N-Acetyl-D-galactosamine (R12963, EC 3.2.1.52). Catalysed by hexosaminidase: JVX97_28335, JVX97_28660, JVX97_01615, JVX97_01630, JVX97_02660, JVX97_10900.
  GM4 => Galactosylceramide. Galactosylceramide + N-Acetylneuraminate <=> GM4 + H2O (R04018, EC 3.2.1.18). Catalysed by sialidase-1: JVX97_26620.
  Globoside => alpha-D-Galactosyl-(1->4)-beta-D-galactosyl-(1->4)-beta-D-glucosyl-(1<->1)-ceramide. alpha-D-Galactosyl-(1->4)-beta-D-galactosyl-(1->4)-beta-D-glucosyl-(1<->1)-ceramide + N-Acetyl-D-galactosamine <=> Globoside + H2O (R04184, EC 3.2.1.52). Catalysed by hexosaminidase: JVX97_28335, JVX97_28660, JVX97_01615, JVX97_01630, JVX97_02660, JVX97_10900.
  alpha-D-Galactosyl-(1->4)-beta-D-galactosyl-(1->4)-beta-D-glucosyl-(1<->1)-ceramide => Lactosylceramide. alpha-D-Galactosyl-(1->4)-beta-D-galactosyl-(1->4)-beta-D-glucosyl-(1<->1)-ceramide + H2O <=> D-Galactose + Lactosylceramide (R03618, EC 3.2.1.22). Catalysed by alpha-galactosidase: JVX97_08695, JVX97_08715.
  N-Acetyl-D-galactosaminyl-(N-acetylneuraminyl)-D-galactosyl-D-glucosylceramide => GM3. N-Acetyl-D-galactosaminyl-(N-acetylneuraminyl)-D-galactosyl-D-glucosylceramide + H2O <=> GM3 + N-Acetyl-D-galactosamine (R04586, EC 3.2.1.52). Catalysed by hexosaminidase: JVX97_28335, JVX97_28660, JVX97_01615, JVX97_01630, JVX97_02660, JVX97_10900.
  GM3 => Lactosylceramide. Lactosylceramide + N-Acetylneuraminate <=> GM3 + H2O (R03491, EC 3.2.1.18). Catalysed by sialidase-1: JVX97_26620.
  GA2 => Lactosylceramide. GA2 + H2O <=> Lactosylceramide + N-Acetyl-D-galactosamine (R03492, EC 3.2.1.52). Catalysed by hexosaminidase: JVX97_28335, JVX97_28660, JVX97_01615, JVX97_01630, JVX97_02660, JVX97_10900.
  D-Glucosylsphingosine => Sphingosine. D-Glucosylsphingosine + H2O <=> D-Glucose + Sphingosine (R13178, EC 3.2.1.45). Catalysed by glucosylceramidase: JVX97_15420, JVX97_01320.
